XMP biosynthesis via de novo pathway in Paenibacillus albiflavus

Class: Purine metabolism. Proteins placed by automatic annotation (unreviewed entries).

Sub-pathway: XMP from IMP
Step 1 of 1: IMP dehydrogenase (EC 1.1.1.205). Genes: guaB (E0485_22035, A0A4R4E5D4)
  IMP + NAD(+) + H2O = XMP + NADH + H(+) [RHEA:11708]
